A KEGG organism pathway
Organism: Aeromonas sp. 2692-1 (Prokaryotes > Bacteria > other Gammaproteobacteria > Aeromonas)
The steps and any description are KEGG's general ones. This genome's genes are matched to them by orthology.

## Reaction sequence 1
(1) Pantothenate => D-4'-Phosphopantothenate. ATP + Pantothenate <=> ADP + D-4'-Phosphopantothenate (R03018, EC 2.7.1.33). Catalysed by type I pantothenate kinase: E5E97_02950.
(2) D-4'-Phosphopantothenate => (R)-4'-Phosphopantothenoyl-L-cysteine. CTP + D-4'-Phosphopantothenate + L-Cysteine <=> CMP + Diphosphate + (R)-4'-Phosphopantothenoyl-L-cysteine (R04231, EC 6.3.2.5). Catalysed by phosphopantothenoylcysteine decarboxylase / phosphopantothenate---cysteine ligase: coaBC (E5E97_04990).
(3) (R)-4'-Phosphopantothenoyl-L-cysteine => Pantetheine 4'-phosphate. (R)-4'-Phosphopantothenoyl-L-cysteine <=> Pantetheine 4'-phosphate + CO2 (R03269, EC 4.1.1.36). Catalysed by phosphopantothenoylcysteine decarboxylase / phosphopantothenate---cysteine ligase: coaBC.
(4) Pantetheine 4'-phosphate <=> Dephospho-CoA. ATP + Pantetheine 4'-phosphate <=> Diphosphate + Dephospho-CoA (R03035, EC 2.7.7.3). Catalysed by pantetheine-phosphate adenylyltransferase: coaD (E5E97_05025).
(5) Dephospho-CoA => CoA. ATP + Dephospho-CoA <=> ADP + CoA (R00130, EC 2.7.1.24). Catalysed by dephospho-CoA kinase: coaE (E5E97_02105).

## Reaction sequence 2 (genes listed for only part of it)
(1) L-Valine <=> 3-Methyl-2-oxobutanoic acid. L-Valine + 2-Oxoglutarate <=> 3-Methyl-2-oxobutanoic acid + L-Glutamate (R01214, EC 2.6.1.42). Catalysed by branched-chain amino acid aminotransferase: E5E97_03730.
(2) 3-Methyl-2-oxobutanoic acid => 2-Dehydropantoate. 5,10-Methylenetetrahydrofolate + 3-Methyl-2-oxobutanoic acid + H2O <=> Tetrahydrofolate + 2-Dehydropantoate (R01226, EC 2.1.2.11). Catalysed by 3-methyl-2-oxobutanoate hydroxymethyltransferase: panB (E5E97_00105).
(3) 2-Dehydropantoate <=> (R)-Pantoate. (R)-Pantoate + NADP+ <=> 2-Dehydropantoate + NADPH + H+ (R02472, EC 1.1.1.169). Catalysed by 2-dehydropantoate 2-reductase: E5E97_10265.
(4) New starting compound: L-Aspartate => beta-Alanine. Reaction R00489. No gene is listed for this step.
(5) (R)-Pantoate + beta-Alanine => Pantothenate. ATP + (R)-Pantoate + beta-Alanine <=> AMP + Diphosphate + Pantothenate (R02473, EC 6.3.2.1). Catalysed by pantoate--beta-alanine ligase: panC (E5E97_00110).

## Further reactions
Pantetheine 4'-phosphate <=> Dephospho-CoA. Dephospho-CoA + H2O <=> Pantetheine 4'-phosphate + AMP (R03036, EC 3.6.1.9). Catalysed by nucleoside triphosphate diphosphatase: mazG (E5E97_08665).
CoA + Apo-[acyl-carrier protein] => Acyl-carrier protein + Adenosine 3',5'-bisphosphate. CoA + Apo-[acyl-carrier protein] <=> Adenosine 3',5'-bisphosphate + Acyl-carrier protein (R01625, EC 2.7.8.7, 2.7.8.-). Catalysed by enterobactin synthetase component D / holo-[acyl-carrier protein] synthase: E5E97_17625; 4'-phosphopantetheinyl transferase: E5E97_11180.
Acyl-carrier protein => Pantetheine 4'-phosphate + Apo-[acyl-carrier protein]. Acyl-carrier protein + H2O <=> Pantetheine 4'-phosphate + Apo-[acyl-carrier protein] (R01623, EC 3.1.4.14). Catalysed by acyl carrier protein phosphodiesterase: E5E97_13525.
Pyruvate => (S)-2-Acetolactate. (S)-2-Acetolactate + CO2 <=> 2 Pyruvate (R00226, EC 2.2.1.6). Catalysed by acetolactate synthase I/II/III large subunit: E5E97_03740, E5E97_09010, alsS (E5E97_10255); acetolactate synthase I/III small subunit: ilvN (E5E97_09015); acetolactate synthase II small subunit: ilvM (E5E97_03735).
(S)-2-Acetolactate => (R)-2,3-Dihydroxy-3-methylbutanoate. (R)-2,3-Dihydroxy-3-methylbutanoate + NADP+ <=> (S)-2-Acetolactate + NADPH + H+ (R04439, EC 1.1.1.86). Catalysed by ketol-acid reductoisomerase: ilvC (E5E97_04955).
(R)-2,3-Dihydroxy-3-methylbutanoate => 3-Methyl-2-oxobutanoic acid. (R)-2,3-Dihydroxy-3-methylbutanoate <=> 3-Methyl-2-oxobutanoic acid + H2O (R04441, EC 4.2.1.9). Catalysed by dihydroxy-acid dehydratase: ilvD (E5E97_03725).
5,6-Dihydrouracil => 3-Ureidopropionate. 5,6-Dihydrouracil + H2O <=> 3-Ureidopropionate (R02269, EC 3.5.2.2). Catalysed by dihydropyrimidinase: hydA (E5E97_16810).
Pantetheine => Pantetheine 4'-phosphate. ATP + Pantetheine <=> ADP + Pantetheine 4'-phosphate (R02971, EC 2.7.1.33). Catalysed by type I pantothenate kinase: E5E97_02950.
N-((R)-Pantothenoyl)-L-cysteine => (R)-4'-Phosphopantothenoyl-L-cysteine. ATP + N-((R)-Pantothenoyl)-L-cysteine <=> ADP + (R)-4'-Phosphopantothenoyl-L-cysteine (R04391, EC 2.7.1.33). Catalysed by type I pantothenate kinase: E5E97_02950.

## Compounds on the reference map, across all species
CoA; Pyruvate; L-Aspartate; Adenosine 3',5'-bisphosphate; L-Cysteine; beta-Alanine; Uracil; 3-Methyl-2-oxobutanoic acid; L-Valine; Acyl-carrier protein; 5,6-Dihydrouracil; (R)-Pantoate; Spermine; Pantetheine; Pantothenate; Dephospho-CoA; 2-Dehydropantoate; (R)-4-Dehydropantoate; (R)-3,3-Dimethylmalate; Pantetheine 4'-phosphate; 3-Ureidopropionate; D-4'-Phosphopantothenate; Apo-[acyl-carrier protein]; N-((R)-Pantothenoyl)-L-cysteine; (R)-2,3-Dihydroxy-3-methylbutanoate; (R)-4'-Phosphopantothenoyl-L-cysteine; 3-Aminopropanal; Pantothenol; (S)-2-Acetolactate; (R)-4-Phosphopantoate

Name of this pathway: Pantothenate and CoA biosynthesis - Aeromonas sp. 2692-1
KEGG pathway aej00770
Class: Metabolism > Metabolism of cofactors and vitamins

## Modules complete in this genome
Valine/isoleucine biosynthesis, pyruvate => valine / 2-oxobutanoate => isoleucine (M00019)
Coenzyme A biosynthesis, pantothenate => CoA (M00120)

## Related pathways
Glycolysis / Gluconeogenesis; Pyrimidine metabolism; Alanine, aspartate and glutamate metabolism; Cysteine and methionine metabolism; Arginine and proline metabolism; beta-Alanine metabolism; Propanoate metabolism
